L-threonine biosynthesis in Bacillus fungorum

Class: Amino-acid biosynthesis. Proteins placed by automatic annotation (unreviewed entries).

Sub-pathway: L-threonine from L-aspartate
Step 1 of 5: aspartate kinase (EC 2.7.2.4). Genes: CO726_18550 (A0A2G6QAP0), CO726_03480 (A0A2G6QIC7)
  L-aspartate + ATP = 4-phospho-L-aspartate + ADP [RHEA:23776]
Step 2 of 5: aspartate-semialdehyde dehydrogenase (EC 1.2.1.11). Genes: asd (CO726_03475, A0A2G6QI61)
  L-aspartate 4-semialdehyde + phosphate + NADP(+) = 4-phospho-L-aspartate + NADPH + H(+) [RHEA:24284]
Step 3 of 5: homoserine dehydrogenase (EC 1.1.1.3). Genes: CO726_27355 (A0A2G6Q691), CO726_24010 (A0A2G6Q8Y7), CO726_16725 (A0A2G6QBG9)
  L-homoserine + NADP(+) = L-aspartate 4-semialdehyde + NADPH + H(+) [RHEA:15761]
Step 4 of 5: homoserine kinase (EC 2.7.1.39). Genes: thrB (CO726_27345, A0A2G6Q632)
  L-homoserine + ATP = O-phospho-L-homoserine + ADP + H(+) [RHEA:13985]
Step 5 of 5: threonine synthase (EC 4.2.3.1). Genes: CO726_27350 (A0A2G6Q629)
  O-phospho-L-homoserine + H2O = L-threonine + phosphate [RHEA:10840]
